Proline biosynthesis in Spiribacter salinus M19-40

Genome GCF_000319575.2 (Gammaproteobacteria); 3 of 4 orthologous groups present.

- ProB, Glutamate 5-kinase (COG0263; EC 2.7.2.11): SPISAL_RS06825 (WP_041389286.1, 375 aa)
  L-glutamate + ATP = L-glutamyl 5-phosphate + ADP
- ProA, Gamma-glutamyl phosphate reductase (COG0014; EC 1.2.1.41): SPISAL_RS07360 (WP_016353850.1, 427 aa)
  L-glutamate 5-semialdehyde + phosphate + NADP(+) = L-glutamyl 5-phosphate + NADPH + H(+)
- ProC, Pyrroline-5-carboxylate reductase (COG0345; EC 1.5.1.2): SPISAL_RS01605 (WP_016352727.1, 275 aa)
  (1) L-proline + NAD(+) = (S)-1-pyrroline-5-carboxylate + NADH + 2 H(+). (2) L-proline + NADP(+) = (S)-1-pyrroline-5-carboxylate + NADPH + 2 H(+)
Not found in this genome: OCDMu (COG2423)
